Pathway: One carbon pool by folate - Cottoperca gobio
KEGG pathway cgob00670
Organism: Cottoperca gobio (Eukaryotes > Animals > Fishes > other Teleostei)
Genes are placed on KEGG's reference pathway by orthology. The organism may not use every step.
Class: Metabolism > Metabolism of cofactors and vitamins

C1-unit interconversion, eukaryotes (module M00141, complete in this genome)
1. Tetrahydrofolate <=> 5,10-Methylenetetrahydrofolate. 5,10-Methylenetetrahydrofolate + Glycine + H2O <=> Tetrahydrofolate + L-Serine (R00945, EC 2.1.2.1). Catalysed by glycine hydroxymethyltransferase: shmt2 (115008612), 115011069, shmt1 (115012732).
2. 5,10-Methylenetetrahydrofolate <=> 5,10-Methenyltetrahydrofolate. 5,10-Methylenetetrahydrofolate + NADP+ <=> 5,10-Methenyltetrahydrofolate + NADPH (R01220, EC 1.5.1.5). Catalysed by methylenetetrahydrofolate dehydrogenase (NADP+) / methenyltetrahydrofolate cyclohydrolase / formyltetrahydrofolate synthetase: mthfd1b (115026983). Alternatively: 5,10-Methylenetetrahydrofolate + NAD+ <=> 5,10-Methenyltetrahydrofolate + NADH (R01218, EC 1.5.1.15). Catalysed by methylenetetrahydrofolate dehydrogenase(NAD+) / 5,10-methenyltetrahydrofolate cyclohydrolase: mthfd2 (115013691), 115014110.
3. 5,10-Methenyltetrahydrofolate <=> 10-Formyltetrahydrofolate. 5,10-Methenyltetrahydrofolate + H2O <=> 10-Formyltetrahydrofolate + H+ (R01655, EC 3.5.4.9). Catalysed by methylenetetrahydrofolate dehydrogenase (NADP+) / methenyltetrahydrofolate cyclohydrolase / formyltetrahydrofolate synthetase: mthfd1b; methylenetetrahydrofolate dehydrogenase(NAD+) / 5,10-methenyltetrahydrofolate cyclohydrolase: mthfd2, 115014110.
4. 10-Formyltetrahydrofolate <=> Tetrahydrofolate. Tetrahydrofolate + Formate + ATP <=> ADP + Orthophosphate + 10-Formyltetrahydrofolate (R00943, EC 6.3.4.3). Catalysed by methylenetetrahydrofolate dehydrogenase (NADP+) / methenyltetrahydrofolate cyclohydrolase / formyltetrahydrofolate synthetase: mthfd1b.

Methionine degradation (module M00035, complete in this genome)
1. L-Methionine => S-Adenosyl-L-methionine. Orthophosphate + Diphosphate + S-Adenosyl-L-methionine <=> ATP + L-Methionine + H2O (R00177, EC 2.5.1.6). Catalysed by S-adenosylmethionine synthetase: mat2b (115005675), mat2ab (115013709), mat2aa (115016641), mat2al (115016807), mat1a (115020181), 115025052.
2. S-Adenosyl-L-methionine => S-Adenosyl-L-homocysteine. S-Adenosyl-L-methionine + DNA cytosine <=> S-Adenosyl-L-homocysteine + 5-Methylcytosine in DNA (R04858, EC 2.1.1.37). Catalysed by DNA (cytosine-5)-methyltransferase 1: dnmt1 (115012611); DNA (cytosine-5)-methyltransferase 3: 115004001, dnmt3ab (115027233).
3. S-Adenosyl-L-homocysteine => L-Homocysteine. S-Adenosyl-L-homocysteine + H2O <=> Adenosine + L-Homocysteine (R00192, EC 3.13.2.1). Catalysed by adenosylhomocysteinase: 115004862, 115005865, 115005866, 115007800, ahcy (115007900), 115008470, 115009379, ahcyl1 (115010516), ahcyl2b (115028316).
4. L-Serine + L-Homocysteine => L-Cystathionine. L-Serine + L-Homocysteine <=> L-Cystathionine + H2O (R01290, EC 4.2.1.22). Catalysed by cystathionine beta-synthase: cbsa (115018424).

Betaine metabolism, animals, betaine => glycine (module M00974, complete in this genome)
1. Betaine => N,N-Dimethylglycine. Betaine + L-Homocysteine <=> N,N-Dimethylglycine + L-Methionine (R02821, EC 2.1.1.5). Catalysed by betaine-homocysteine S-methyltransferase: 115013331, 115013368, 115013615, bhmt (115016357).
2. N,N-Dimethylglycine => Sarcosine. N,N-Dimethylglycine + Tetrahydrofolate + Electron-transferring flavoprotein <=> Sarcosine + 5,10-Methylenetetrahydrofolate + Reduced electron-transferring flavoprotein (R01565, EC 1.5.8.4). Catalysed by dimethylglycine dehydrogenase: dmgdh (115016354).
3. Sarcosine => Glycine. Sarcosine + Tetrahydrofolate + Electron-transferring flavoprotein <=> Glycine + 5,10-Methylenetetrahydrofolate + Reduced electron-transferring flavoprotein (R00611, EC 1.5.8.3). Catalysed by sarcosine dehydrogenase: sardh (115016604).

Further reactions
L-Cystathionine => L-Cysteine. L-Cystathionine + H2O <=> L-Cysteine + Ammonia + 2-Oxobutanoate (R01001, EC 4.4.1.1). Catalysed by cystathionine gamma-lyase: cth (115006660).
Betaine aldehyde => Betaine. Betaine aldehyde + NAD+ + H2O <=> Betaine + NADH + 2 H+ (R02565, EC 1.2.1.8). Catalysed by aldehyde dehydrogenase family 7 member A1: aldh7a1 (115006729).
Betaine aldehyde => Betaine. Betaine aldehyde + NADP+ + H2O <=> Betaine + NADPH + 2 H+ (R02566, EC 1.2.1.8). Catalysed by aldehyde dehydrogenase family 7 member A1: aldh7a1.
5-Methyltetrahydrofolate <=> Tetrahydrofolate. 5-Methyltetrahydrofolate + L-Homocysteine <=> Tetrahydrofolate + L-Methionine (R00946, EC 2.1.1.13). Catalysed by 5-methyltetrahydrofolate--homocysteine methyltransferase: mtr (115024417).
Tetrahydrofolate <=> 5,10-Methylenetetrahydrofolate. [Protein]-S8-aminomethyldihydrolipoyllysine + Tetrahydrofolate <=> Dihydrolipoylprotein + 5,10-Methylenetetrahydrofolate + Ammonia (R04125, EC 2.1.2.10). Catalysed by glycine cleavage system T protein (aminomethyltransferase): amt (115010391).
5,10-Methylenetetrahydrofolate <=> Dihydrofolate. dUMP + 5,10-Methylenetetrahydrofolate <=> Dihydrofolate + dTMP (R02101, EC 2.1.1.45). Catalysed by thymidylate synthase: tyms (115025281).
Dihydrofolate <=> Tetrahydrofolate. Tetrahydrofolate + NAD+ <=> Dihydrofolate + NADH + H+ (R00936, EC 1.5.1.3). Catalysed by dihydrofolate reductase: 115009852, dhfr (115013542).
Dihydrofolate <=> Tetrahydrofolate. Tetrahydrofolate + NADP+ <=> Dihydrofolate + NADPH + H+ (R00939, EC 1.5.1.3). Catalysed by dihydrofolate reductase: 115009852, dhfr.
5,10-Methenyltetrahydrofolate => Folinic acid. Folinic acid <=> 5,10-Methenyltetrahydrofolate + H2O (R02300, EC 2.1.2.10). Catalysed by glycine cleavage system T protein (aminomethyltransferase): amt.
5,10-Methenyltetrahydrofolate <=> 5-Formiminotetrahydrofolate. 5-Formiminotetrahydrofolate + H+ <=> 5,10-Methenyltetrahydrofolate + Ammonia (R02302, EC 4.3.1.4). Catalysed by glutamate formiminotransferase / formiminotetrahydrofolate cyclodeaminase: ftcd (115005331).
5-Formiminotetrahydrofolate <=> Tetrahydrofolate. 5-Formiminotetrahydrofolate + L-Glutamate <=> Tetrahydrofolate + N-Formimino-L-glutamate (R02287, EC 2.1.2.5). Catalysed by glutamate formiminotransferase / formiminotetrahydrofolate cyclodeaminase: ftcd.
5,10-Methenyltetrahydrofolate => Tetrahydrofolate. 5'-Phosphoribosylglycinamide + 5,10-Methenyltetrahydrofolate + H2O <=> 5'-Phosphoribosyl-N-formylglycinamide + Tetrahydrofolate (R04326, EC 2.1.2.2). Catalysed by phosphoribosylamine--glycine ligase / phosphoribosylglycinamide formyltransferase / phosphoribosylformylglycinamidine cyclo-ligase: gart (115018514).
Folinic acid => Tetrahydrofolate. Folinic acid + L-Glutamate <=> Tetrahydrofolate + N-Formyl-L-glutamate (R03189, EC 2.1.2.5). Catalysed by glutamate formiminotransferase / formiminotetrahydrofolate cyclodeaminase: ftcd.
10-Formyltetrahydrofolate => Tetrahydrofolate. 10-Formyltetrahydrofolate + NADP+ + H2O <=> Tetrahydrofolate + CO2 + NADPH + H+ (R00941, EC 1.5.1.6). Catalysed by formyltetrahydrofolate dehydrogenase: aldh1l1 (115008648), aldh1l2 (115028413).
10-Formyltetrahydrofolate <=> Tetrahydrofolate. 10-Formyltetrahydrofolate + 5'-Phosphoribosylglycinamide <=> Tetrahydrofolate + 5'-Phosphoribosyl-N-formylglycinamide (R04325, EC 2.1.2.2). Catalysed by phosphoribosylamine--glycine ligase / phosphoribosylglycinamide formyltransferase / phosphoribosylformylglycinamidine cyclo-ligase: gart.
10-Formyltetrahydrofolate <=> Tetrahydrofolate. 10-Formyltetrahydrofolate + 1-(5'-Phosphoribosyl)-5-amino-4-imidazolecarboxamide <=> Tetrahydrofolate + 1-(5'-Phosphoribosyl)-5-formamido-4-imidazolecarboxamide (R04560, EC 2.1.2.3). Catalysed by phosphoribosylaminoimidazolecarboxamide formyltransferase / IMP cyclohydrolase: atic (115006386).
Glycine + S-Adenosyl-L-methionine => Sarcosine + S-Adenosyl-L-homocysteine. S-Adenosyl-L-methionine + Glycine <=> S-Adenosyl-L-homocysteine + Sarcosine (R00367, EC 2.1.1.20). Catalysed by glycine N-methyltransferase: gnmt (115027654).
L-Homocysteine => L-Methionine. S-Methyl-L-methionine + L-Homocysteine <=> 2 L-Methionine (R11063, EC 2.1.1.10). Catalysed by homocysteine S-methyltransferase: 115006978, 115007003.
Folate => Tetrahydrofolate. Tetrahydrofolate + 2 NAD+ <=> Folate + 2 NADH + 2 H+ (R00937, EC 1.5.1.3). Catalysed by dihydrofolate reductase: 115009852, dhfr.
Folate => Tetrahydrofolate. Tetrahydrofolate + 2 NADP+ <=> Folate + 2 NADPH + 2 H+ (R00940, EC 1.5.1.3). Catalysed by dihydrofolate reductase: 115009852, dhfr.
Folate <=> Dihydrofolate. Dihydrofolate + NAD+ <=> Folate + NADH + H+ (R02235, EC 1.5.1.3). Catalysed by dihydrofolate reductase: 115009852, dhfr.
Folate <=> Dihydrofolate. Dihydrofolate + NADP+ <=> Folate + NADPH + H+ (R02236, EC 1.5.1.3). Catalysed by dihydrofolate reductase: 115009852, dhfr.

Other genes on the map
gldc (115013082): glycine dehydrogenase (decarboxylating), mitochondrial [K00281; EC 1.4.4.2]
dld (115009572): dihydrolipoyl dehydrogenase, mitochondrial [K00382; EC 1.8.1.4]
115009145: glycine cleavage system H protein, mitochondrial-like [K02437]
gcshb (115028227): glycine cleavage system H protein, mitochondrial [K02437]

Modules complete in this genome
Methionine degradation (M00035)
C1-unit interconversion, eukaryotes (M00141)
Cysteine biosynthesis, homocysteine + serine => cysteine (M00338)
Glycine cleavage system (M00621)
Betaine metabolism, animals, betaine => glycine (M00974)
